Sucrose metabolism in Bartonella tamiae Th239

Class: Glycan biosynthesis. Proteins placed by automatic annotation (unreviewed entries).

Other members. Genes: ME5_01647 (J0QT87)
